Integrated stress response (ISR) signaling pathway - Pongo abelii (Sumatran orangutan)
KEGG pathway pon04156
Organism: Pongo abelii (Sumatran orangutan) (Eukaryotes > Animals > Mammals > Primates)
Projected from a reference pathway through KEGG orthologs, so not all of it need apply to this organism.
Class: Cellular Processes > Cell growth and death

Genes
EIF2S1 (100174029): eukaryotic translation initiation factor 2 subunit 1 [K03237]
EIF2S2 (100174727): eukaryotic translation initiation factor 2 subunit 2 [K03238]
100434440: translation initiation factor 2 subunit 2 [K03238]
EIF2B1 (100172592): translation initiation factor eIF-2B subunit alpha [K03239]
EIF2B5 (100446186): translation initiation factor eIF-2B subunit epsilon [K03240]
EIF2B3 (100433094): translation initiation factor eIF-2B subunit gamma [K03241]
EIF2S3 (100172806): translation initiation factor 2 subunit 3 [K03242]
EIF2S3B (100461287): translation initiation factor 2 subunit 3 [K03242]
EIF2B4 (100441987): translation initiation factor eIF-2B subunit delta isoform X1 [K03680]
EIF2B2 (100461180): translation initiation factor eIF-2B subunit beta isoform X1 [K03754]
HSPA9 (100173869): molecular chaperone DnaK [K04043]
HSPD1 (100174117): 60 kDa heat shock protein, mitochondrial precursor [K04077; EC 5.6.1.7]
HSP90AA1 (100173221): heat shock protein HSP 90-alpha [K04079]
HSP90AB1 (100173428): heat shock protein HSP 90-beta [K04079]
100432853: LOW QUALITY PROTEIN: heat shock protein HSP 90-beta-like [K04079]
100445801: LOW QUALITY PROTEIN: putative heat shock protein HSP 90-alpha A5 [K04079]
100447247: heat shock protein HSP 90-beta-like [K04079]
HSP90AA1 (129047274): heat shock protein HSP 90-alpha [K04079]
100431578: cyclic AMP-dependent transcription factor ATF-4 [K04374]
ATF4 (100462459): cyclic AMP-dependent transcription factor ATF-4 [K04374]
DDIT3 (100439399): DNA damage-inducible transcript 3 [K04452]
TNFRSF10B (100460763): tumor necrosis factor receptor superfamily member 10B isoform X2 [K04722]
TNFRSF10A (100461502): tumor necrosis factor receptor superfamily member 10A [K04722]
PPP1CB (100173410): serine/threonine-protein phosphatase PP1-beta catalytic subunit [K06269; EC 3.1.3.16]
PPP1CC (100458223): serine/threonine-protein phosphatase PP1-gamma catalytic subunit [K06269; EC 3.1.3.16]
PPP1CA (100459799): serine/threonine-protein phosphatase PP1-alpha catalytic subunit [K06269; EC 3.1.3.16]
MTOR (100456786): serine/threonine-protein kinase mTOR [K07203; EC 2.7.11.1]
RPTOR (100434731): regulatory-associated protein of mTOR isoform X1 [K07204]
CHAC1 (100438190): glutathione-specific gamma-glutamylcyclotransferase 1 [K07232; EC 4.3.2.7]
CHAC2 (100453156): glutathione-specific gamma-glutamylcyclotransferase 2 isoform X1 [K07232; EC 4.3.2.7]
MLST8 (100443803): target of rapamycin complex subunit LST8 [K08266]
DDIT4 (100445736): DNA damage-inducible transcript 4 protein [K08270]
GABARAPL1 (100174231): gamma-aminobutyric acid receptor-associated protein-like 1 [K08341]
GABARAPL2 (100440271): gamma-aminobutyric acid receptor-associated protein-like 2 [K08341]
100445631: LOW QUALITY PROTEIN: gamma-aminobutyric acid receptor-associated protein-like 3 [K08341]
GABARAP (100455475): gamma-aminobutyric acid receptor-associated protein [K08341]
LONP1 (100461951): lon protease homolog, mitochondrial [K08675; EC 3.4.21.53]
EIF2AK3 (100447385): eukaryotic translation initiation factor 2-alpha kinase 3 isoform X1 [K08860; EC 2.7.11.1]
ATF3 (100446514): activating transcription factor 3 [K09032]
ATF5 (103888655): activating transcription factor 5 [K09044]
HSPA5 (100173944): 78 kDa glucose-regulated protein precursor [K09490; EC 5.6.1.10]
100453391: LOW QUALITY PROTEIN: endoplasmic reticulum chaperone BiP-like [K09490; EC 5.6.1.10]
PMAIP1 (100457415): phorbol-12-myristate-13-acetate-induced protein 1 [K10131]
BBC3 (100452429): bcl-2-binding component 3 isoform X1 [K10132]
TELO2 (100459211): telomere length regulation protein [K11137]
PPP1R15A (100449481): protein phosphatase 1 regulatory subunit 15A [K14019]
AKT1S1 (100449244): proline-rich AKT1 substrate 1 isoform X1 [K16184]
EIF2AK1 (100440695): eukaryotic translation initiation factor 2-alpha kinase 1 isoform X1 [K16194; EC 2.7.11.1]
EIF2AK2 (100173054): interferon-induced, double-stranded RNA-activated protein kinase isoform X1 [K16195; EC 2.7.11.1]
EIF2AK4 (100457992): eIF-2-alpha kinase GCN2 isoform X1 [K16196; EC 2.7.11.1]
PPP1R15B (100462037): protein phosphatase 1 regulatory subunit 15B [K17558]
TRIB3 (100439080): tribbles homolog 3 [K19518]
GRB10 (100434903): growth factor receptor-bound protein 10 isoform X3 [K20064]
DEPTOR (100435776): DEP domain-containing mTOR-interacting protein isoform X1 [K20402]
TTI1 (100174274): TELO2-interacting protein 1 [K20403]
FGF21 (100447289): fibroblast growth factor 21 [K22429]
100443033: coiled-coil-helix-coiled-coil-helix domain-containing protein 2 [K22758]
100450024: coiled-coil-helix-coiled-coil-helix domain-containing protein 2 [K22758]
CHCHD2 (100450713): coiled-coil-helix-coiled-coil-helix domain-containing protein 2 [K22758]
100459916: coiled-coil-helix-coiled-coil-helix domain-containing protein 2 [K22758]
100936355: coiled-coil-helix-coiled-coil-helix domain-containing protein 2 [K22758]
CHCHD10 (100436236): coiled-coil-helix-coiled-coil-helix domain-containing protein 10 [K22759]
OMA1 (100452274): metalloendopeptidase OMA1, mitochondrial [K23010; EC 3.4.24.-]
